Vesicle trafficking > post-Golgi trafficking > vesicle tethering > RAB5-RAB7-dependent pathway > RAB5 plant-specific effector (PUF2)
Triticum turgidum, MapMan bin assignment (PLAZA 5.0)

Identifier: 22.3.4.5.4
Parent bin: Vesicle trafficking > post-Golgi trafficking > vesicle tethering > RAB5-RAB7-dependent pathway

Genes assigned to this bin (1):
- TRITD5Bv1G190390
